Organism: Subdoligranulum variabile DSM 15176, genome GCF_025152575.1 (Clostridia); 4 of 7 orthologous groups of one pathway present.

- NrdD, Anaerobic ribonucleoside-triphosphate reductase (COG1328; EC 1.1.98.6): NQ490_RS04915 (WP_007047774.1, 740 aa)
- Dut, dUTP pyrophosphatase (dUTPase) (COG0756; EC 3.6.1.23): NQ490_RS02910 (WP_187118527.1, 146 aa)
- ThyX, Thymidylate synthase, FAD-dependent (COG1351; EC 2.1.1.148): NQ490_RS14155 (WP_007046496.1, 260 aa)
- Tmk, Thymidylate kinase (COG0125; EC 2.7.4.9): NQ490_RS14160 (WP_007046495.1, 223 aa)
Not found in this genome: Dcd (COG0717), Dut2 (COG4508), ThyA (COG0207)

Pathway or system: Thymidylate biosynthesis.
